Organism: Snodgrassella communis. Proteins placed by automatic annotation (unreviewed entries).

Sub-pathway: (S)-tetrahydrodipicolinate from L-aspartate
Step 1 of 4: aspartate kinase (EC 2.7.2.4). Genes: SALWKB29_0390 (A0A836MQQ1)
  L-aspartate + ATP = 4-phospho-L-aspartate + ADP [RHEA:23776]
Step 2 of 4: aspartate-semialdehyde dehydrogenase (EC 1.2.1.11). Genes: asd (SALWKB29_1312, A0A836MR25)
  L-aspartate 4-semialdehyde + phosphate + NADP(+) = 4-phospho-L-aspartate + NADPH + H(+) [RHEA:24284]
Step 3 of 4: 4-hydroxy-tetrahydrodipicolinate synthase (EC 4.3.3.7). Genes: dapA (SALWKB29_1262, A0A066TRY9)
  L-aspartate 4-semialdehyde + pyruvate = (2S,4S)-4-hydroxy-2,3,4,5-tetrahydrodipicolinate + H2O + H(+) [RHEA:34171]
Step 4 of 4: 4-hydroxy-tetrahydrodipicolinate reductase (EC 1.17.1.8). Genes: dapB (SALWKB29_1698, A0A066TQ95)
  (S)-2,3,4,5-tetrahydrodipicolinate + NAD(+) + H2O = (2S,4S)-4-hydroxy-2,3,4,5-tetrahydrodipicolinate + NADH + H(+) [RHEA:35323]
  (S)-2,3,4,5-tetrahydrodipicolinate + NADP(+) + H2O = (2S,4S)-4-hydroxy-2,3,4,5-tetrahydrodipicolinate + NADPH + H(+) [RHEA:35331]

Sub-pathway: LL-2,6-diaminopimelate from (S)-tetrahydrodipicolinate (succinylase route)
Step 1 of 3: 2,3,4,5-tetrahydropyridine-2,6-dicarboxylate N-succinyltransferase (EC 2.3.1.117). Genes: dapD (SALWKB29_1694, A0A836MPM1)
  (S)-2,3,4,5-tetrahydrodipicolinate + succinyl-CoA + H2O = (S)-2-succinylamino-6-oxoheptanedioate + CoA [RHEA:17325]
Step 3 of 3: succinyl-diaminopimelate desuccinylase (EC 3.5.1.18). Genes: SALWKB29_1565 (A0A836MP86)
  N-succinyl-(2S,6S)-2,6-diaminopimelate + H2O = (2S,6S)-2,6-diaminopimelate + succinate [RHEA:22608]

Sub-pathway: DL-2,6-diaminopimelate from LL-2,6-diaminopimelate
Step 1 of 1: diaminopimelate epimerase (EC 5.1.1.7). Genes: dapF (SALWKB29_0431, A0A836MSE0)
  (2S,6S)-2,6-diaminopimelate = meso-2,6-diaminopimelate [RHEA:15393]

Sub-pathway: L-lysine from DL-2,6-diaminopimelate
Step 1 of 1: diaminopimelate decarboxylase (EC 4.1.1.20). Genes: lysA (SALWKB29_1413, A0A836MQZ9)
  meso-2,6-diaminopimelate + H(+) = L-lysine + CO2 [RHEA:15101]

Pathway: L-lysine biosynthesis via DAP pathway (amino-acid biosynthesis) in Snodgrassella communis.
